A KEGG organism pathway
Organism: Paraglaciecola mesophila (Prokaryotes > Bacteria > other Gammaproteobacteria > Paraglaciecola)
Projected from a reference pathway through KEGG orthologs, so not all of it need apply to this organism.

Interactions and regulation (reference wiring, genes placed by orthology)
- Key: -> activation, -| inhibition, => induced expression, =| repressed expression, --- binding, -+- dissociation, ..> indirect effect, -/- lost interaction, ... state change.
- C18G peptide -> FX988_01208 [phoQ]
- FX988_01208 [phoQ] -> FX988_01207 [phoP]
- FX988_03909 [sapA] --- FX988_03908 [sapB]
- FX988_01739 [cpxA] -> FX988_01740 [cpxR]
- FX988_01740 [cpxR] => FX988_02277 [amiABC]; FX988_02349 [degP]; FX988_03349 [dsbA]; FX988_01536 [PPIA]/FX988_02137 [PPIA]/FX988_01699 [PPIA]
- FX988_03906 [sapD] --- FX988_03908 [sapB]
- FX988_03905 [sapF] --- FX988_03907 [sapC]
- FX988_03108 [acrA]/FX988_01688 [acrA]/FX988_00628 [acrA] --- FX988_03109 [acrB]/FX988_01687 [acrB]
- the complex of FX988_03108 [acrA]/FX988_01688 [acrA]/FX988_00628 [acrA] + FX988_03109 [acrB]/FX988_01687 [acrB] --- FX988_02153 [tolC]
- FX988_01441 [lpxA] -> KDO2-lipid A

Genes
- FX988_01208: Virulence sensor histidine kinase PhoQ [K07637; EC 2.7.13.3]
- FX988_01207: Transcriptional regulatory protein PhoP [K07660]
- FX988_01564: Phosphoethanolamine transferase EptA [K03760; EC 2.7.8.43]
- FX988_03909: Periplasmic dipeptide transport protein [K19226]
- FX988_03908: Dipeptide transport system permease protein DppB [K19227]
- FX988_03907: Putrescine export system permease protein SapC [K19228]
- FX988_03906: Peptide transport system ATP-binding protein SapD [K19229]
- FX988_03905: Putrescine export system ATP-binding protein SapF [K19230]
- FX988_01739: Sensor histidine kinase CpxA [K07640; EC 2.7.13.3]
- FX988_01740: Transcriptional regulatory protein CpxR [K07662]
- FX988_02277: N-acetylmuramoyl-L-alanine amidase AmiB [K01448; EC 3.5.1.28]
- FX988_02349: Putative serine protease HhoB [K04771; EC 3.4.21.107]
- FX988_03349: Thiol:disulfide interchange protein DsbA [K03673; EC 1.8.4.15]
- FX988_01536: Peptidyl-prolyl cis-trans isomerase A [K03767; EC 5.2.1.8]
- FX988_02137: Peptidyl-prolyl cis-trans isomerase cyp18 [K03767; EC 5.2.1.8]
- FX988_01699: Peptidyl-prolyl cis-trans isomerase A [K03767; EC 5.2.1.8]
- FX988_03108: Multidrug resistance protein MdtE [K03585]
- FX988_01688: Multidrug resistance protein MdtA [K03585]
- FX988_00628: Toluene efflux pump periplasmic linker protein TtgD [K03585]
- FX988_03109: Antibiotic efflux pump membrane transporter ArpB [K18138]
- FX988_01687: Multidrug resistance protein MexB [K18138]
- FX988_02153: Outer membrane protein TolC [K12340]
- FX988_01441: Acyl-[acyl-carrier-protein]--UDP-N-acetylglucosamine O-acyltransferase [K00677; EC 2.3.1.129]

This pathway is Cationic antimicrobial peptide (CAMP) resistance - Paraglaciecola mesophila.
KEGG pathway pmes01503
Class: Human Diseases > Drug resistance: antimicrobial
